Acetyl-CoA biosynthesis in Pseudooceanicola albus

Class: Metabolic intermediate biosynthesis. Proteins placed by automatic annotation (unreviewed entries).

Sub-pathway: acetyl-CoA from acetate
Step 1 of 2: acetate kinase (EC 2.7.2.1). Genes: ackA (GR170_15630, A0A6L7G791)
  acetate + ATP = acetyl phosphate + ADP [RHEA:11352]
